Organism: Kosakonia cowanii JCM 10956 = DSM 18146. Proteins placed by automatic annotation (unreviewed entries).

Sub-pathway: D-fructose 6-phosphate from N-acetylneuraminate
Step 3 of 5: N-acylglucosamine-6-phosphate 2-epimerase (EC 5.1.3.9). Genes: nanE (BWI95_10215, A0A807LIX9)
  an N-acyl-D-glucosamine 6-phosphate = an N-acyl-D-mannosamine 6-phosphate [RHEA:23932]
Step 5 of 5: glucosamine-6-phosphate deaminase (EC 3.5.99.6). Genes: nagB (BWI95_12240, A0A807LDA6)
  alpha-D-glucosamine 6-phosphate + H2O = beta-D-fructose 6-phosphate + NH4(+) [RHEA:12172]

Pathway: N-acetylneuraminate degradation (amino-sugar metabolism) in Kosakonia cowanii JCM 10956 = DSM 18146.
